Organism: Hymenobacter wooponensis. Proteins placed by automatic annotation (unreviewed entries).

Sub-pathway: phenylpyruvate from prephenate
Step 1 of 1: prephenate dehydratase (EC 4.2.1.51). Genes: EU557_21665 (A0A4Z0MDR3)
  prephenate + H(+) = 3-phenylpyruvate + CO2 + H2O [RHEA:21648]

Pathway: L-phenylalanine biosynthesis (amino-acid biosynthesis) in Hymenobacter wooponensis.
